Glycogen metabolism in Drosophila simulans

Class: Glycan biosynthesis. Proteins placed by automatic annotation (unreviewed entries).

Other members. Genes: Dsim\GD22435 (Dsim_GD22435, B4Q6B0), Dsim\GD16263 (Dsim_GD16263, B4R4T1)
